# Brassinosteroid biosynthesis - Cynara cardunculus var. scolymus (artichoke)
KEGG pathway ccav00905
Organism: Cynara cardunculus var. scolymus (artichoke) (Eukaryotes > Plants > Eudicots > Daisy family)
Derived from the reference map by orthology, which does not show that the pathway is active here.
Class: Metabolism > Metabolism of terpenoids and polyketides

Castasterone biosynthesis, plants, campesterol => castasterone (module M00371, complete in this genome)
Step 1: Campesterol => 22alpha-Hydroxy-campesterol. Campesterol + Oxygen + [Reduced NADPH---hemoprotein reductase] <=> 22alpha-Hydroxy-campesterol + [Oxidized NADPH---hemoprotein reductase] + H2O (R07445, EC 1.14.14.178). Catalysed by steroid 22S-hydroxylase: 112513520; steroid 22S-hydroxylase: 112516322.
Step 2: 22alpha-Hydroxy-campesterol => (22S)-22-Hydroxycampest-4-en-3-one. 22alpha-Hydroxy-campesterol + [Reduced NADPH---hemoprotein reductase] + Oxygen <=> (22S)-22-Hydroxycampest-4-en-3-one + [Oxidized NADPH---hemoprotein reductase] + 2 H2O (R07446, EC 1.14.19.79). Catalysed by 3beta,22alpha-dihydroxysteroid 3-dehydrogenase: 112509778, 112525947.
Step 3: (22S)-22-Hydroxycampest-4-en-3-one => 22alpha-Hydroxy-5alpha-campestan-3-one. (22S)-22-Hydroxycampest-4-en-3-one + NADPH + H+ <=> 22alpha-Hydroxy-5alpha-campestan-3-one + NADP+ (R07447, EC 1.3.1.22). Catalysed by steroid 5-alpha-reductase: 112513409.
Step 4: 22alpha-Hydroxy-5alpha-campestan-3-one => 3-Dehydro-6-deoxoteasterone. 22alpha-Hydroxy-5alpha-campestan-3-one + [Reduced NADPH---hemoprotein reductase] + Oxygen <=> 3-Dehydro-6-deoxoteasterone + [Oxidized NADPH---hemoprotein reductase] + H2O (R07791, EC 1.14.14.147). Catalysed by 3-epi-6-deoxocathasterone 23-monooxygenase: 112513182; 3-epi-6-deoxocathasterone 23-monooxygenase: 112517254.
Step 5: 3-Dehydro-6-deoxoteasterone <=> 6-Deoxotyphasterol. Reaction R07473. No gene is listed for this step.
Step 6: 6-Deoxotyphasterol => 6-Deoxocastasterone. 6-Deoxotyphasterol + NADPH + H+ + Oxygen <=> 6-Deoxocastasterone + NADP+ + H2O (R07474, EC 1.14.-.-). Catalysed by typhasterol/6-deoxotyphasterol 2alpha-hydroxylase: 112510410, 112516676, 112517152.
Step 7: 6-Deoxocastasterone => 6alpha-Hydroxycastasterone. 6-Deoxocastasterone + Oxygen + [Reduced NADPH---hemoprotein reductase] <=> 6alpha-Hydroxycastasterone + H2O + [Oxidized NADPH---hemoprotein reductase] (R07450, EC 1.14.14.179). Catalysed by brassinosteroid 6-oxygenase: 112513235, 112515661.
Step 8: 6alpha-Hydroxycastasterone => Castasterone. 6alpha-Hydroxycastasterone + Oxygen + [Reduced NADPH---hemoprotein reductase] <=> Castasterone + 2 H2O + [Oxidized NADPH---hemoprotein reductase] (R07451, EC 1.14.14.179). Catalysed by brassinosteroid 6-oxygenase: 112513235, 112515661.

Further reactions
Campest-4-en-3-one => 5alpha-Campestan-3-one. Campest-4-en-3-one + NADPH + H+ <=> 5alpha-Campestan-3-one + NADP+ (R07429, EC 1.3.1.22). Catalysed by steroid 5-alpha-reductase: 112513409.
5alpha-Campestan-3-one => 22alpha-Hydroxy-5alpha-campestan-3-one. 5alpha-Campestan-3-one + Oxygen + [Reduced NADPH---hemoprotein reductase] <=> 22alpha-Hydroxy-5alpha-campestan-3-one + [Oxidized NADPH---hemoprotein reductase] + H2O (R07453, EC 1.14.14.178). Catalysed by steroid 22S-hydroxylase: 112513520; steroid 22S-hydroxylase: 112516322.
6-Deoxocathasterone => 6-Deoxoteasterone. 6-Deoxocathasterone + Oxygen <=> 6-Deoxoteasterone + H2O (R07448, EC 1.14.-.-). Catalysed by 3-epi-6-deoxocathasterone 23-monooxygenase: 112513182; 3-epi-6-deoxocathasterone 23-monooxygenase: 112517254.
3-Dehydro-6-deoxoteasterone => 3-Dehydroteasterone. 3-Dehydro-6-deoxoteasterone + 2 Oxygen + 2 [Reduced NADPH---hemoprotein reductase] <=> 3-Dehydroteasterone + 3 H2O + 2 [Oxidized NADPH---hemoprotein reductase] (R07457, EC 1.14.14.179). Catalysed by brassinosteroid 6-oxygenase: 112513235, 112515661.
Typhasterol => Castasterone. Typhasterol + NADPH + H+ + Oxygen <=> Castasterone + NADP+ + H2O (R07470, EC 1.14.-.-). Catalysed by typhasterol/6-deoxotyphasterol 2alpha-hydroxylase: 112510410, 112516676, 112517152.
Brassinolide <=> 26-Hydroxybrassinolide (R09762, EC 1.14.-.-). Catalysed by PHYB activation tagged suppressor 1: 112507549, 112517161.
Castasterone <=> 26-Hydroxycastasterone (R09761, EC 1.14.-.-). Catalysed by PHYB activation tagged suppressor 1: 112507549, 112517161.
6-Deoxoteasterone => Teasterone. 6-Deoxoteasterone + 2 Oxygen + 2 [Reduced NADPH---hemoprotein reductase] <=> Teasterone + 3 H2O + 2 [Oxidized NADPH---hemoprotein reductase] (R07455, EC 1.14.14.179). Catalysed by brassinosteroid 6-oxygenase: 112513235, 112515661.
6-Deoxoteasterone <=> 3-Dehydro-6-deoxoteasterone. 6-Deoxoteasterone + [Reduced NADPH---hemoprotein reductase] + Oxygen <=> 3-Dehydro-6-deoxoteasterone + [Oxidized NADPH---hemoprotein reductase] + 2 H2O (R12965, EC 1.14.19.79). Catalysed by 3beta,22alpha-dihydroxysteroid 3-dehydrogenase: 112509778, 112525947.
3-epi-6-Deoxocathasterone => 6-Deoxotyphasterol. 3-epi-6-Deoxocathasterone + [Reduced NADPH---hemoprotein reductase] + Oxygen <=> 6-Deoxotyphasterol + [Oxidized NADPH---hemoprotein reductase] + H2O (R07792, EC 1.14.14.147). Catalysed by 3-epi-6-deoxocathasterone 23-monooxygenase: 112513182; 3-epi-6-deoxocathasterone 23-monooxygenase: 112517254.
6-Deoxotyphasterol => Typhasterol. 6-Deoxotyphasterol + 2 Oxygen + 2 [Reduced NADPH---hemoprotein reductase] <=> Typhasterol + 3 H2O + 2 [Oxidized NADPH---hemoprotein reductase] (R07458, EC 1.14.14.179). Catalysed by brassinosteroid 6-oxygenase: 112513235, 112515661.
Campestanol => 6-Deoxocathasterone. Campestanol + Oxygen + [Reduced NADPH---hemoprotein reductase] <=> 6-Deoxocathasterone + [Oxidized NADPH---hemoprotein reductase] + H2O (R07454, EC 1.14.14.178). Catalysed by steroid 22S-hydroxylase: 112513520; steroid 22S-hydroxylase: 112516322.
6-Oxocampestanol => Cathasterone. 6-Oxocampestanol + Oxygen + NADPH <=> Cathasterone + NADP+ + H2O (R07430, EC 1.14.13.-). Catalysed by steroid 22S-hydroxylase: 112513520.
Cathasterone => Teasterone. Cathasterone + Oxygen + Reduced acceptor <=> Teasterone + H2O + Acceptor (R07431, EC 1.14.-.-). Catalysed by 3-epi-6-deoxocathasterone 23-monooxygenase: 112513182; 3-epi-6-deoxocathasterone 23-monooxygenase: 112517254.
Campest-4-en-3-one => (22S)-22-Hydroxycampest-4-en-3-one. Campest-4-en-3-one + Oxygen + [Reduced NADPH---hemoprotein reductase] <=> (22S)-22-Hydroxycampest-4-en-3-one + [Oxidized NADPH---hemoprotein reductase] + H2O (R07452, EC 1.14.14.178). Catalysed by steroid 22S-hydroxylase: 112513520; steroid 22S-hydroxylase: 112516322.
(22S)-22-Hydroxycampest-4-en-3-one => (22R,23R)-22,23-Dihydroxy-campest-4-en-3-one. (22S)-22-Hydroxycampest-4-en-3-one + [Reduced NADPH---hemoprotein reductase] + Oxygen <=> (22R,23R)-22,23-Dihydroxy-campest-4-en-3-one + [Oxidized NADPH---hemoprotein reductase] + H2O (R07787, EC 1.14.14.147). Catalysed by 3-epi-6-deoxocathasterone 23-monooxygenase: 112513182; 3-epi-6-deoxocathasterone 23-monooxygenase: 112517254.
22alpha-Hydroxy-campesterol => (22R,23R)-22,23-Dihydroxycampesterol. 22alpha-Hydroxy-campesterol + [Reduced NADPH---hemoprotein reductase] + Oxygen <=> (22R,23R)-22,23-Dihydroxycampesterol + [Oxidized NADPH---hemoprotein reductase] + H2O (R07786, EC 1.14.14.147). Catalysed by 3-epi-6-deoxocathasterone 23-monooxygenase: 112513182; 3-epi-6-deoxocathasterone 23-monooxygenase: 112517254.

Modules complete in this genome
Castasterone biosynthesis, plants, campesterol => castasterone (M00371)
